Two-component system - Capnocytophaga sputigena
KEGG pathway cspu02020
Organism: Capnocytophaga sputigena (Prokaryotes > Bacteria > Bacteroidota > Capnocytophaga)
Projected from a reference pathway through KEGG orthologs, so not all of it need apply to this organism.
Only part of this genome's gene assignments is listed here.
Class: Environmental Information Processing > Signal transduction

## Interactions and regulation (reference wiring, genes placed by orthology)
* Orthophosphate is linked to CGC55_12935 [phoR] (relation type not given).

## Genes
* CGC55_05655: cytochrome ubiquinol oxidase subunit I [K00425; EC 7.1.1.7]
* cydB (CGC55_05660): cytochrome d ubiquinol oxidase subunit II [K00426; EC 7.1.1.7]
* CGC55_12190: alkaline phosphatase [K01077; EC 3.1.3.1]
* CGC55_03645: glycosyl hydrolase family 5 [K01179; EC 3.2.1.4]
* CGC55_07590: glutaminase [K01425; EC 3.5.1.2]
* CGC55_07215: glutamine synthetase type III [K01915; EC 6.3.1.2]
* rpoN (CGC55_12175): RNA polymerase sigma-54 factor [K03092]
* uraH (CGC55_05335): 5-hydroxyisourate hydrolase [K07127; EC 3.5.2.17]
* CGC55_12935: two-component sensor histidine kinase [K07636; EC 2.7.13.3]
* CGC55_03650: peptidase M15 [K08641; EC 3.4.13.22]
* CGC55_06935: phosphatase PAP2 family protein [K09474; EC 3.1.3.2]
* CGC55_07505: phosphatase PAP2 family protein [K09474; EC 3.1.3.2]
* CGC55_01960: TolC family protein [K12340]
* CGC55_02775: TolC family protein [K12340]
* CGC55_05520: TolC family protein [K12340]
* CGC55_00055: low molecular weight phosphotyrosine protein phosphatase [K25307; EC 3.1.3.48]
